Organism: Acinetobacter tianfuensis. Proteins placed by automatic annotation (unreviewed entries).

Sub-pathway: 1-deoxy-D-xylulose 5-phosphate from D-glyceraldehyde 3-phosphate and pyruvate
Step 1 of 1: 1-deoxy-D-xylulose-5-phosphate synthase (EC 2.2.1.7). Genes: dxs (D7V32_06495, A0A3A8EV64)
  D-glyceraldehyde 3-phosphate + pyruvate + H(+) = 1-deoxy-D-xylulose 5-phosphate + CO2 [RHEA:12605]

Pathway: 1-deoxy-D-xylulose 5-phosphate biosynthesis (metabolic intermediate biosynthesis) in Acinetobacter tianfuensis.
